# Valine, leucine and isoleucine degradation - Patiriisocius sp. Uisw_047
KEGG pathway patu00280
Organism: Patiriisocius sp. Uisw_047 (Prokaryotes > Bacteria > Bacteroidota > Patiriisocius)
Derived from the reference map by orthology, which does not show that the pathway is active here.
Only part of this genome's gene assignments is listed here.
Class: Metabolism > Amino acid metabolism

Reactions
- Enzyme N6-(dihydrolipoyl)lysine => Enzyme N6-(lipoyl)lysine. Enzyme N6-(dihydrolipoyl)lysine + NAD+ <=> Enzyme N6-(lipoyl)lysine + NADH + H+ (R07618, EC 1.8.1.4). Catalysed by dihydrolipoyl dehydrogenase: lpdA (ABXT71_09240), lpdA (ABXT71_09920).
- (R)-Methylmalonyl-CoA <=> Succinyl-CoA (R00833, EC 5.4.99.2). Catalysed by methylmalonyl-CoA mutase: scpA (ABXT71_11245).
